Glycerolipid metabolism in Drosophila persimilis

Class: Lipid metabolism. Proteins placed by automatic annotation (unreviewed entries).

Member: diacylglycerol kinase (ATP) (EC 2.7.1.107); ceramide kinase (EC 2.7.1.138); acylglycerol kinase (EC 2.7.1.94). Genes: Dper\GL18978 (Dper_GL18978, B4G7I7)
  a 1,2-diacyl-sn-glycerol + ATP = a 1,2-diacyl-sn-glycero-3-phosphate + ADP + H(+) [RHEA:10272]
  1,2-di-(9Z-octadecenoyl)-sn-glycerol + ATP = 1,2-di-(9Z-octadecenoyl)-sn-glycero-3-phosphate + ADP + H(+) [RHEA:40327]
  a 1-acyl-sn-glycerol + ATP = a 1-acyl-sn-glycero-3-phosphate + ADP + H(+) [RHEA:33747]
  1-(5Z,8Z,11Z,14Z-eicosatetraenoyl)-sn-glycerol + ATP = 1-(5Z,8Z,11Z,14Z-eicosatetraenoyl)-sn-glycero-3-phosphate + ADP + H(+) [RHEA:43328]
  1-hexadecanoyl-sn-glycerol + ATP = 1-hexadecanoyl-sn-glycero-3-phosphate + ADP + H(+) [RHEA:43308]
  N-(hexanoyl)sphing-4-enine + ATP = N-hexanoylsphing-4-enine 1-phosphate + ADP + H(+) [RHEA:43312]
  2-(5Z,8Z,11Z,14Z-eicosatetraenoyl)-glycerol + ATP = 2-(5Z,8Z,11Z,14Z-eicosatetraenoyl)-sn-glycero-3-phosphate + ADP + H(+) [RHEA:43316]
  a 2-acylglycerol + ATP = a 2-acyl-sn-glycerol 3-phosphate + ADP + H(+) [RHEA:39847]
  an N-acylsphing-4-enine + ATP = an N-acylsphing-4-enine 1-phosphate + ADP + H(+) [RHEA:17929]
  a monoacylglycerol + ATP = a monoacyl-sn-glycero-3-phosphate + ADP + H(+) [RHEA:19293]
  1-(9Z-octadecenoyl)-sn-glycerol + ATP = 1-(9Z-octadecenoyl)-sn-glycero-3-phosphate + ADP + H(+) [RHEA:41079]
Member: retinol O-fatty-acyltransferase (EC 2.3.1.76); diacylglycerol O-acyltransferase (EC 2.3.1.20). Genes: Dper\GL18793 (Dper_GL18793, B4G8P4)
  hexadecane-1,2-diol + hexadecanoyl-CoA = 2-hydroxyhexadecyl hexadecanoate + CoA [RHEA:38171]
  all-trans-retinol + an acyl-CoA = an all-trans-retinyl ester + CoA [RHEA:11488]
  2-(9Z-octadecenoyl)-glycerol + hexadecanoyl-CoA = 1-hexadecanoyl-2-(9Z-octadecenoyl)-sn-glycerol + CoA [RHEA:38071]
  1,2-di-(9Z-octadecenoyl)-glycerol + (9Z)-octadecenoate + H(+) = 1,2,3-tri-(9Z-octadecenoyl)-glycerol + H2O [RHEA:38379]
  1-octadecanoyl-2-(5Z,8Z,11Z,14Z-eicosatetraenoyl)-sn-glycerol + (9Z)-octadecenoyl-CoA = 1-octadecanoyl-2-(5Z,8Z,11Z,14Z)-eicosatetraenoyl-3-(9Z)-octadecenoyl-sn-glycerol + CoA [RHEA:38307]
  hexadecane-1,2-diol + 2 hexadecanoyl-CoA = 1,2-O,O-dihexadecanoyl-1,2-hexadecanediol + 2 CoA [RHEA:38211]
  hexadecan-1-ol + hexadecanoyl-CoA = hexadecyl hexadecanoate + CoA [RHEA:38167]
  2-(9Z-octadecenoyl)-glycerol + (9Z)-octadecenoyl-CoA = 1,2-di-(9Z-octadecenoyl)-sn-glycerol + CoA [RHEA:37911]
  1-(9Z-octadecenoyl)-glycerol + (9Z)-octadecenoyl-CoA = 1,2-di-(9Z-octadecenoyl)-glycerol + CoA [RHEA:37915]
  1-O-(9Z-octadecenyl)-glycerol + (9Z)-octadecenoyl-CoA = 1-O-(9Z-octadecyl)-3-(9Z-octadecenoyl)-glycerol + CoA [RHEA:55340]
  1-O-(9Z-octadecyl)-3-(9Z-octadecenoyl)-glycerol + (9Z)-octadecenoyl-CoA = 1-O-(9Z-octadecenyl)-2,3-di-(9Z-octadecenoyl)glycerol + CoA [RHEA:55344]
  13-cis-retinol + hexadecanoyl-CoA = 13-cis-retinyl hexadecanoate + CoA [RHEA:55296]
  2,3-di-(9Z)-octadecenoyl-sn-glycerol + (9Z)-octadecenoyl-CoA = 1,2,3-tri-(9Z-octadecenoyl)-glycerol + CoA [RHEA:38439]
  1,2-di-(9Z-octadecenoyl)-sn-glycerol + hexadecanoyl-CoA = 1,2-di-(9Z)-octadecenoyl-3-hexadecanoyl-sn-glycerol + CoA [RHEA:38163]
  an acyl-CoA + a 1,2-diacyl-sn-glycerol = a triacyl-sn-glycerol + CoA [RHEA:10868]
  all-trans-retinol + hexadecanoyl-CoA = all-trans-retinyl hexadecanoate + CoA [RHEA:38175]
  1,2-di-(9Z-octadecenoyl)-sn-glycerol + (9Z)-octadecenoyl-CoA = 1,2,3-tri-(9Z-octadecenoyl)-glycerol + CoA [RHEA:38219]
  1,3-di-(9Z-octadecenoyl)-glycerol + (9Z)-octadecenoyl-CoA = 1,2,3-tri-(9Z-octadecenoyl)-glycerol + CoA [RHEA:38435]
